Organism: Physcomitrium patens
Source: MapMan bin assignment (MapMan store resource 542)

Genes assigned to this bin (1):
- pp3c2_30250v3.1

MapMan bin: Amino acid metabolism > glutamate group amino acid biosynthesis > glutamate-derived amino acids > proline > main pathway > pyrroline-5-carboxylate synthetase
Identifier: 4.1.1.4.1.1
Parent bin: Amino acid metabolism > glutamate group amino acid biosynthesis > glutamate-derived amino acids > proline > main pathway
